Transport, Inner Membrane in Nocardia lijiangensis NBRC 108240
Subsystem of EMBL GEMs Nocardia lijiangensis NBRC 108240, a genome-scale metabolic model of Nocardia lijiangensis NBRC 108240. It holds 121 reactions and 68 genes.
The model file names no subsystems; reactions are grouped by the subsystem or pathway that their identifiers have in BiGG, VMH, KEGG or MetaCyc, so a group may be only a fragment of its pathway.

1. 1,2 diacylglycerol transport via flipping (periplasm to cytoplasm, n-C12:0)
   1,2-Diacyl-sn-glycerol (didodecanoyl, n-C12:0) [periplasm] -> 1,2-Diacyl-sn-glycerol (didodecanoyl, n-C12:0) [cytosol]

2. 1,2 diacylglycerol transport via flipping (periplasm to cytoplasm, n-C14:0)
   1,2-Diacyl-sn-glycerol (ditetradecanoyl, n-C14:0) [periplasm] -> 1,2-Diacyl-sn-glycerol (ditetradecanoyl, n-C14:0) [cytosol]

3. 1,2 diacylglycerol transport via flipping (periplasm to cytoplasm, n-C14:1)
   1,2-Diacyl-sn-glycerol (ditetradec-7-enoyl, n-C14:1) [periplasm] -> 1,2-Diacyl-sn-glycerol (ditetradec-7-enoyl, n-C14:1) [cytosol]

4. 1,2 diacylglycerol transport via flipping (periplasm to cytoplasm, n-C16:0)
   1,2-Diacyl-sn-glycerol (dihexadecanoyl, n-C16:0) [periplasm] -> 1,2-Diacyl-sn-glycerol (dihexadecanoyl, n-C16:0) [cytosol]

5. 1,2 diacylglycerol transport via flipping (periplasm to cytoplasm, n-C16:1)
   1,2-Diacyl-sn-glycerol (dihexadec-9-enoyl, n-C16:1) [periplasm] -> 1,2-Diacyl-sn-glycerol (dihexadec-9-enoyl, n-C16:1) [cytosol]

6. 1,2 diacylglycerol transport via flipping (periplasm to cytoplasm, n-C18:0)
   1,2-Diacyl-sn-glycerol (dioctadecanoyl, n-C18:0) [periplasm] -> 1,2-Diacyl-sn-glycerol (dioctadecanoyl, n-C18:0) [cytosol]

7. 1,2 diacylglycerol transport via flipping (periplasm to cytoplasm, n-C18:1)
   1,2-Diacyl-sn-glycerol (dioctadec-11-enoyl, n-C18:1) [periplasm] -> 1,2-Diacyl-sn-glycerol (dioctadec-11-enoyl, n-C18:1) [cytosol]

8. 2-Acyl-sn-glycero-3-phosphoethanolamine (n-C12:0) transporter via facilitated diffusion (periplasm)
   2-Acyl-sn-glycero-3-phosphoethanolamine (n-C12:0) [periplasm] -> 2-Acyl-sn-glycero-3-phosphoethanolamine (n-C12:0) [cytosol]

9. 2-Acyl-sn-glycero-3-phosphoethanolamine (n-C14:0) transporter via facilitated diffusion (periplasm)
   2-Acyl-sn-glycero-3-phosphoethanolamine (n-C14:0) [periplasm] -> 2-Acyl-sn-glycero-3-phosphoethanolamine (n-C14:0) [cytosol]

10. 2-Acyl-sn-glycero-3-phosphoethanolamine (n-C14:1) transporter via facilitated diffusion (periplasm)
   2-Acyl-sn-glycero-3-phosphoethanolamine (n-C14:1) [periplasm] -> 2-Acyl-sn-glycero-3-phosphoethanolamine (n-C14:1) [cytosol]

11. 2-Acyl-sn-glycero-3-phosphoethanolamine (n-C16:0) transporter via facilitated diffusion (periplasm)
   2-Acyl-sn-glycero-3-phosphoethanolamine (n-C16:0) [periplasm] -> 2-Acyl-sn-glycero-3-phosphoethanolamine (n-C16:0) [cytosol]

12. 2-Acyl-sn-glycero-3-phosphoethanolamine (n-C16:1) transporter via facilitated diffusion (periplasm)
   2-Acyl-sn-glycero-3-phosphoethanolamine (n-C16:1) [periplasm] -> 2-Acyl-sn-glycero-3-phosphoethanolamine (n-C16:1) [cytosol]

13. 2-Acyl-sn-glycero-3-phosphoethanolamine (n-C18:0) transporter via facilitated diffusion (periplasm)
   2-Acyl-sn-glycero-3-phosphoethanolamine (n-C18:0) [periplasm] -> 2-Acyl-sn-glycero-3-phosphoethanolamine (n-C18:0) [cytosol]

14. 2-Acyl-sn-glycero-3-phosphoethanolamine (n-C18:1) transporter via facilitated diffusion (periplasm)
   2-Acyl-sn-glycero-3-phosphoethanolamine (n-C18:1) [periplasm] -> 2-Acyl-sn-glycero-3-phosphoethanolamine (n-C18:1) [cytosol]

15. 2-Acyl-sn-glycero-3-phosphoglycerol (n-C12:0) transporter via facilitated diffusion (periplasm)
   2-Acyl-sn-glycero-3-phosphoglycerol (n-C12:0) [periplasm] -> 2-Acyl-sn-glycero-3-phosphoglycerol (n-C12:0) [cytosol]

16. 2-Acyl-sn-glycero-3-phosphoglycerol (n-C14:1) transporter via facilitated diffusion (periplasm)
   2-Acyl-sn-glycero-3-phosphoglycerol (n-C14:1) [periplasm] -> 2-Acyl-sn-glycero-3-phosphoglycerol (n-C14:1) [cytosol]

17. 2-Acyl-sn-glycero-3-phosphoglycerol (n-C16:0) transporter via facilitated diffusion (periplasm)
   2-Acyl-sn-glycero-3-phosphoglycerol (n-C16:0) [periplasm] -> 2-Acyl-sn-glycero-3-phosphoglycerol (n-C16:0) [cytosol]

18. 2-Acyl-sn-glycero-3-phosphoglycerol (n-C16:1) transporter via facilitated diffusion (periplasm)
   2-Acyl-sn-glycero-3-phosphoglycerol (n-C16:1) [periplasm] -> 2-Acyl-sn-glycero-3-phosphoglycerol (n-C16:1) [cytosol]

19. 2-Acyl-sn-glycero-3-phosphoglycerol (n-C18:0) transporter via facilitated diffusion (periplasm)
   2-Acyl-sn-glycero-3-phosphoglycerol (n-C18:0) [periplasm] -> 2-Acyl-sn-glycero-3-phosphoglycerol (n-C18:0) [cytosol]

20. 2-Acyl-sn-glycero-3-phosphoglycerol (n-C18:1) transporter via facilitated diffusion (periplasm)
   2-Acyl-sn-glycero-3-phosphoglycerol (n-C18:1) [periplasm] -> 2-Acyl-sn-glycero-3-phosphoglycerol (n-C18:1) [cytosol]

21. O-Acetyl-L-serine export via facilitated transport
   O-Acetyl-L-serine [cytosol] -> O-Acetyl-L-serine [periplasm]
   Genes: WP_067844802.1

22. Acetate reversible transport via proton symport (periplasm)
   Acetate [periplasm] + H+ [periplasm] <-> Acetate [cytosol] + H+ [cytosol]
   Genes: WP_067849125.1

23. Na+/Acetate symport (periplasm)
   Acetate [periplasm] + Sodium [periplasm] <-> Acetate [cytosol] + Sodium [cytosol]
   Genes: WP_067849119.1 or WP_067849125.1

24. 2-oxoglutarate reversible transport via symport (periplasm)
   2-Oxoglutarate [periplasm] + H+ [periplasm] <-> 2-Oxoglutarate [cytosol] + H+ [cytosol]
   Genes: WP_067833158.1

25. D-alanyl-D-alanine (DalaDala) transport via ABC system (periplasm)
   ATP [cytosol] + H2O [cytosol] + D-Alanyl-D-alanine [periplasm] -> ADP [cytosol] + D-Alanyl-D-alanine [cytosol] + H+ [cytosol] + Phosphate [cytosol]
   Genes: (WP_067834600.1 and WP_067834602.1 and WP_067842074.1 and WP_067848030.1 and WP_084510301.1) or (WP_067834600.1 and WP_067834602.1 and WP_067848008.1 and WP_067848030.1 and WP_084510301.1)

26. Allantoin transport in via proton symport (periplasm)
   Allantoin [periplasm] + H+ [periplasm] <-> Allantoin [cytosol] + H+ [cytosol]
   Genes: WP_067837519.1

27. L-asparagine reversible transport via proton symport (periplasm)
   L-Asparagine [periplasm] + H+ [periplasm] <-> L-Asparagine [cytosol] + H+ [cytosol]
   Genes: WP_067841243.1

28. Butanesulfonate transport via ABC system (periplasm)
   ATP [cytosol] + H2O [cytosol] + Butanesulfonate [periplasm] -> ADP [cytosol] + Butanesulfonate [cytosol] + H+ [cytosol] + Phosphate [cytosol]
   Genes: (WP_067841089.1 and WP_067844081.1 and WP_067844084.1) or (WP_067844079.1 and WP_067844081.1 and WP_067844084.1) or (WP_067844084.1 and WP_067846093.1 and WP_067847767.1) or (WP_067846093.1 and WP_067847767.1 and WP_084511263.1)

29. Butyrate transport via proton symport, reversible (periplasm)
   Butyrate (n-C4:0) [periplasm] + H+ [periplasm] <-> Butyrate (n-C4:0) [cytosol] + H+ [cytosol]
   Genes: WP_067849125.1

30. Butyrate transport via sodium symport (periplasm)
   Butyrate (n-C4:0) [periplasm] + Sodium [periplasm] -> Butyrate (n-C4:0) [cytosol] + Sodium [cytosol]
   Genes: WP_067849125.1

31. Calcium transport via ABC system (periplasm), EC 3.6.3.8
   ATP [cytosol] + H2O [cytosol] + Calcium [periplasm] -> ADP [cytosol] + Calcium [cytosol] + H+ [cytosol] + Phosphate [cytosol]
   Genes: WP_067848739.1

32. Cellobiose transport via PEPPyr PTS
   Phosphoenolpyruvate [cytosol] + Cellobiose [extracellular space] -> Pyruvate [cytosol] + 6pgg c [cytosol]

33. Pyruvate reversible transport via proton symport (periplasm)
   H+ [periplasm] + Pyruvate [periplasm] <-> H+ [cytosol] + Pyruvate [cytosol]
   Genes: WP_067849125.1

34. Choline transport via ABC system (periplasm)
   ATP [cytosol] + H2O [cytosol] + Choline [periplasm] -> ADP [cytosol] + Choline [cytosol] + H+ [cytosol] + Phosphate [cytosol]
   Genes: WP_067837489.1 and WP_067837491.1 and WP_084510486.1

35. L-carnitine transport via ABC system (periplasm)
   ATP [cytosol] + H2O [cytosol] + L-Carnitine [periplasm] -> ADP [cytosol] + L-Carnitine [cytosol] + H+ [cytosol] + Phosphate [cytosol]
   Genes: WP_067837489.1 and WP_067837491.1 and WP_084510486.1

36. L-carnitine outward transport (H+ antiport)
   L-Carnitine [periplasm] + H+ [periplasm] <-> L-Carnitine [cytosol] + H+ [cytosol]
   Genes: WP_067832890.1

37. D-carnitine outward transport (H+ antiport)
   D-Carnitine [periplasm] + H+ [periplasm] <-> D-Carnitine [cytosol] + H+ [cytosol]
   Genes: WP_067832890.1

38. Crotonobetaine transport via ABC system (periplasm)
   ATP [cytosol] + H2O [cytosol] + Crotonobetaine [periplasm] -> ADP [cytosol] + Crotonobetaine [cytosol] + H+ [cytosol] + Phosphate [cytosol]

39. Cronobetaine outward transport (H+ antiport)
   Crotonobetaine [periplasm] + H+ [periplasm] <-> Crotonobetaine [cytosol] + H+ [cytosol]
   Genes: WP_067832890.1

40. Copper transport via ABC system (periplasm), EC 3.6.3.4
   ATP [cytosol] + H2O [cytosol] + Cu2+ [periplasm] -> ADP [cytosol] + Cu2+ [cytosol] + H+ [cytosol] + Phosphate [cytosol]
   Genes: WP_067842432.1 and WP_067843971.1 and WP_084510565.1

41. D-alanine transport in via proton symport (periplasm)
   D-Alanine [periplasm] + H+ [periplasm] -> D-Alanine [cytosol] + H+ [cytosol]
   Genes: WP_067834461.1

42. D-lactate transport via proton symport (periplasm)
   H+ [periplasm] + D-Lactate [periplasm] <-> H+ [cytosol] + D-Lactate [cytosol]
   Genes: WP_067848332.1

43. Ethanesulfonate transport via ABC system (periplasm)
   ATP [cytosol] + H2O [cytosol] + Ethanesulfonate [periplasm] -> ADP [cytosol] + Ethanesulfonate [cytosol] + H+ [cytosol] + Phosphate [cytosol]
   Genes: (WP_067844084.1 and WP_067846093.1 and WP_067847767.1) or (WP_067846093.1 and WP_067847767.1 and WP_084511263.1)

44. Iron (II) transport via ABC system (GTP) (periplasm)
   GTP [cytosol] + H2O [cytosol] + Fe2+ [periplasm] -> Fe2+ [cytosol] + GDP [cytosol] + H+ [cytosol] + Phosphate [cytosol]
   Genes: WP_067841795.1

45. Iron (III) transport via ABC system (GTP) (periplasm)
   GTP [cytosol] + H2O [cytosol] + Fe3+ [periplasm] -> Fe3+ [cytosol] + GDP [cytosol] + H+ [cytosol] + Phosphate [cytosol]
   Genes: WP_067841795.1

46. Enterochelin transport2 via ABC system periplasm
   ATP [cytosol] + Enterochelin [cytosol] + H2O [cytosol] -> ADP [cytosol] + H+ [cytosol] + Phosphate [cytosol] + Enterochelin [periplasm]
   Genes: WP_067846147.1

47. D-gluconate transport via proton symport, reversible (periplasm)
   D-Gluconate [periplasm] + H+ [periplasm] <-> D-Gluconate [cytosol] + H+ [cytosol]

48. D-glucose transport in via proton symport (periplasm)
   D-Glucose [periplasm] + H+ [periplasm] -> D-Glucose [cytosol] + H+ [cytosol]
   Genes: WP_067836147.1

49. D-glucuronate transport via proton symport, reversible (periplasm)
   D-Glucuronate [periplasm] + H+ [periplasm] <-> D-Glucuronate [cytosol] + H+ [cytosol]
   Genes: WP_067833942.1

50. L-glutamine transport via ABC system (periplasm), EC 3.6.3.21
   ATP [cytosol] + H2O [cytosol] + L-Glutamine [periplasm] -> ADP [cytosol] + L-Glutamine [cytosol] + H+ [cytosol] + Phosphate [cytosol]
   Genes: WP_067844889.1 and WP_067848402.1

51. L-glutamate transport via proton symport, reversible (periplasm)
   L-Glutamate [periplasm] + H+ [periplasm] <-> L-Glutamate [cytosol] + H+ [cytosol]

52. Glycine betaine transport via ABC system (periplasm)
   ATP [cytosol] + H2O [cytosol] + Glycine betaine [periplasm] -> ADP [cytosol] + Glycine betaine [cytosol] + H+ [cytosol] + Phosphate [cytosol]
   Genes: WP_067837489.1 and WP_067837491.1 and WP_084510486.1

53. Glycine betaine transport via proton symport (periplasm)
   Glycine betaine [periplasm] + H+ [periplasm] -> Glycine betaine [cytosol] + H+ [cytosol]
   Genes: WP_067832890.1

54. Glycolate transport via proton symport, reversible (periplasm)
   Glycolate [periplasm] + H+ [periplasm] <-> Glycolate [cytosol] + H+ [cytosol]
   Genes: WP_067848332.1

55. Glycolate transport via sodium symport (periplasm)
   Glycolate [periplasm] + Sodium [periplasm] -> Glycolate [cytosol] + Sodium [cytosol]
   Genes: WP_067849119.1

56. H2O transport via diffusion (periplasm)
   H2O [periplasm] <-> H2O [cytosol]
   Genes: WP_067840829.1 (can also be spontaneous)

57. Hexanoate transport via proton symport, reversible (periplasm)
   H+ [periplasm] + Hexanoate (n-C6:0) [periplasm] <-> H+ [cytosol] + Hexanoate (n-C6:0) [cytosol]

58. L-isoleucine transport via ABC system (periplasm)
   ATP [cytosol] + H2O [cytosol] + L-Isoleucine [periplasm] -> ADP [cytosol] + H+ [cytosol] + L-Isoleucine [cytosol] + Phosphate [cytosol]
   Genes: (WP_067835799.1 and WP_067835801.1 and WP_067835803.1 and WP_084511159.1) or (WP_067841056.1 and WP_067846698.1 and WP_067846771.1 and WP_084511159.1)

59. Isethionate transport via ABC system (periplasm)
   ATP [cytosol] + H2O [cytosol] + Isethionic acid [periplasm] -> ADP [cytosol] + H+ [cytosol] + Isethionic acid [cytosol] + Phosphate [cytosol]
   Genes: (WP_067841089.1 and WP_067844081.1 and WP_067844084.1) or (WP_067844079.1 and WP_067844081.1 and WP_067844084.1) or (WP_067844084.1 and WP_067846093.1 and WP_067847767.1) or (WP_067846093.1 and WP_067847767.1 and WP_084511263.1)

60. L-leucine transport via ABC system (periplasm)
   ATP [cytosol] + H2O [cytosol] + L-Leucine [periplasm] -> ADP [cytosol] + H+ [cytosol] + L-Leucine [cytosol] + Phosphate [cytosol]
   Genes: (WP_067841056.1 and WP_067846698.1 and WP_084511159.1) or (WP_067835799.1 and WP_067835801.1 and WP_067835803.1 and WP_084511159.1) or (WP_067841056.1 and WP_067846698.1 and WP_067846771.1 and WP_084511159.1) or (WP_067846698.1 and WP_067846701.1 and WP_067846771.1 and WP_084511159.1)

61. Manganese (Mn+2) transport in via proton symport (periplasm)
   H+ [periplasm] + Mn2+ [periplasm] -> H+ [cytosol] + Mn2+ [cytosol]
   Genes: WP_067837088.1 and WP_067837090.1 and WP_067837152.1

62. Methanesulfonate transport via ABC system (periplasm)
   ATP [cytosol] + H2O [cytosol] + Methanesulfonate [periplasm] -> ADP [cytosol] + H+ [cytosol] + Methanesulfonate [cytosol] + Phosphate [cytosol]
   Genes: (WP_067844084.1 and WP_067846093.1 and WP_067847767.1) or (WP_067846093.1 and WP_067847767.1 and WP_084511263.1)

63. Phosphatidate transport via ABC system (n-C12:0, periplasm)
   ATP [cytosol] + H2O [cytosol] + 1,2-didodecanoyl-sn-glycerol 3-phosphate [cytosol] -> ADP [cytosol] + H+ [cytosol] + Phosphate [cytosol] + 1,2-didodecanoyl-sn-glycerol 3-phosphate [periplasm]
   Genes: WP_067834862.1 or WP_067843108.1

64. Phosphatidate transport via ABC system (n-C14:0, periplasm)
   ATP [cytosol] + H2O [cytosol] + 1,2-ditetradecanoyl-sn-glycerol 3-phosphate [cytosol] -> ADP [cytosol] + H+ [cytosol] + Phosphate [cytosol] + 1,2-ditetradecanoyl-sn-glycerol 3-phosphate [periplasm]
   Genes: WP_067834862.1 or WP_067843108.1

65. Phosphatidate transport via ABC system (n-C14:1, periplasm)
   ATP [cytosol] + H2O [cytosol] + 1,2-ditetradec-7-enoyl-sn-glycerol 3-phosphate [cytosol] -> ADP [cytosol] + H+ [cytosol] + Phosphate [cytosol] + 1,2-ditetradec-7-enoyl-sn-glycerol 3-phosphate [periplasm]
   Genes: WP_067834862.1 or WP_067843108.1

66. Phosphatidate transport via ABC system (n-C16:0, periplasm)
   ATP [cytosol] + H2O [cytosol] + 1,2-dihexadecanoyl-sn-glycerol 3-phosphate [cytosol] -> ADP [cytosol] + H+ [cytosol] + Phosphate [cytosol] + 1,2-dihexadecanoyl-sn-glycerol 3-phosphate [periplasm]
   Genes: WP_067834862.1 or WP_067843108.1

67. Phosphatidate transport via ABC system (n-C16:1, periplasm)
   ATP [cytosol] + H2O [cytosol] + 1,2-dihexadec-9-enoyl-sn-glycerol 3-phosphate [cytosol] -> ADP [cytosol] + H+ [cytosol] + Phosphate [cytosol] + 1,2-dihexadec-9-enoyl-sn-glycerol 3-phosphate [periplasm]
   Genes: WP_067834862.1 or WP_067843108.1

68. Phosphatidate transport via ABC system (n-C18:0, periplasm)
   ATP [cytosol] + H2O [cytosol] + 1,2-dioctadecanoyl-sn-glycerol 3-phosphate [cytosol] -> ADP [cytosol] + H+ [cytosol] + Phosphate [cytosol] + 1,2-dioctadecanoyl-sn-glycerol 3-phosphate [periplasm]
   Genes: WP_067834862.1 or WP_067843108.1

69. Phosphatidate transport via ABC system (n-C18:1, periplasm)
   ATP [cytosol] + H2O [cytosol] + 1,2-dioctadec-11-enoyl-sn-glycerol 3-phosphate [cytosol] -> ADP [cytosol] + H+ [cytosol] + Phosphate [cytosol] + 1,2-dioctadec-11-enoyl-sn-glycerol 3-phosphate [periplasm]
   Genes: WP_067834862.1 or WP_067843108.1

70. Phosphatidylethanolamine transport via ABC system (n-C12:0, periplasm)
   ATP [cytosol] + H2O [cytosol] + Phosphatidylethanolamine (didodecanoyl, n-C12:0) [cytosol] -> ADP [cytosol] + H+ [cytosol] + Phosphate [cytosol] + Phosphatidylethanolamine (didodecanoyl, n-C12:0) [periplasm]
   Genes: WP_067834862.1 or WP_067843108.1 or WP_084511085.1

71. Phosphatidylethanolamine transport via ABC system (n-C14:0, periplasm)
   ATP [cytosol] + H2O [cytosol] + Phosphatidylethanolamine (ditetradecanoyl, n-C14:0) [cytosol] -> ADP [cytosol] + H+ [cytosol] + Phosphate [cytosol] + Phosphatidylethanolamine (ditetradecanoyl, n-C14:0) [periplasm]
   Genes: WP_067834862.1 or WP_067843108.1

72. Phosphatidylethanolamine transport via ABC system (n-C14:1, periplasm)
   ATP [cytosol] + H2O [cytosol] + Phosphatidylethanolamine (ditetradec-7-enoyl, n-C14:1) [cytosol] -> ADP [cytosol] + H+ [cytosol] + Phosphate [cytosol] + Phosphatidylethanolamine (ditetradec-7-enoyl, n-C14:1) [periplasm]
   Genes: WP_067834862.1 or WP_067843108.1

73. Phosphatidylethanolamine transport via ABC system (n-C16:0, periplasm)
   ATP [cytosol] + H2O [cytosol] + Phosphatidylethanolamine (dihexadecanoyl, n-C16:0) [cytosol] -> ADP [cytosol] + H+ [cytosol] + Phosphate [cytosol] + Phosphatidylethanolamine (dihexadecanoyl, n-C16:0) [periplasm]
   Genes: WP_067834862.1 or WP_067843108.1 or WP_084511085.1

74. Phosphatidylethanolamine transport via ABC system (n-C16:1, periplasm)
   ATP [cytosol] + H2O [cytosol] + Phosphatidylethanolamine (dihexadec-9enoyl, n-C16:1) [cytosol] -> ADP [cytosol] + H+ [cytosol] + Phosphate [cytosol] + Phosphatidylethanolamine (dihexadec-9enoyl, n-C16:1) [periplasm]
   Genes: WP_067834862.1 or WP_067843108.1 or WP_084511085.1

75. Phosphatidylethanolamine transport via ABC system (n-C18:0, periplasm)
   ATP [cytosol] + H2O [cytosol] + Phosphatidylethanolamine (dioctadecanoyl, n-C18:0) [cytosol] -> ADP [cytosol] + H+ [cytosol] + Phosphate [cytosol] + Phosphatidylethanolamine (dioctadecanoyl, n-C18:0) [periplasm]
   Genes: WP_067834862.1 or WP_067843108.1 or WP_084511085.1

76. Phosphatidylethanolamine transport via ABC system (n-C18:1, periplasm)
   ATP [cytosol] + H2O [cytosol] + Phosphatidylethanolamine (dioctadec-11-enoyl, n-C18:1) [cytosol] -> ADP [cytosol] + H+ [cytosol] + Phosphate [cytosol] + Phosphatidylethanolamine (dioctadec-11-enoyl, n-C18:1) [periplasm]
   Genes: WP_067834862.1 or WP_067843108.1 or WP_084511085.1

77. Phosphatidylglycerol transport via ABC system (n-C12:0, periplasm)
   ATP [cytosol] + H2O [cytosol] + Phosphatidylglycerol (didodecanoyl, n-C12:0) [cytosol] -> ADP [cytosol] + H+ [cytosol] + Phosphate [cytosol] + Phosphatidylglycerol (didodecanoyl, n-C12:0) [periplasm]
   Genes: WP_067834862.1 or WP_067843108.1

78. Phosphatidylglycerol transport via ABC system (n-C14:0, periplasm)
   ATP [cytosol] + H2O [cytosol] + Phosphatidylglycerol (ditetradecanoyl, n-C14:0) [cytosol] -> ADP [cytosol] + H+ [cytosol] + Phosphate [cytosol] + Phosphatidylglycerol (ditetradecanoyl, n-C14:0) [periplasm]
   Genes: WP_067834862.1 or WP_067843108.1

79. Phosphatidylglycerol transport via ABC system (n-C14:1, periplasm)
   ATP [cytosol] + H2O [cytosol] + Phosphatidylglycerol (ditetradec-7-enoyl, n-C14:1) [cytosol] -> ADP [cytosol] + H+ [cytosol] + Phosphate [cytosol] + Phosphatidylglycerol (ditetradec-7-enoyl, n-C14:1) [periplasm]
   Genes: WP_067834862.1 or WP_067843108.1

80. Phosphatidylglycerol transport via ABC system (n-C16:0, periplasm)
   ATP [cytosol] + H2O [cytosol] + Phosphatidylglycerol (dihexadecanoyl, n-C16:0) [cytosol] -> ADP [cytosol] + H+ [cytosol] + Phosphate [cytosol] + Phosphatidylglycerol (dihexadecanoyl, n-C16:0) [periplasm]
   Genes: WP_067834862.1 or WP_067843108.1

81. Phosphatidylglycerol transport via ABC system (n-C16:1, periplasm)
   ATP [cytosol] + H2O [cytosol] + Phosphatidylglycerol (dihexadec-9-enoyl, n-C16:1) [cytosol] -> ADP [cytosol] + H+ [cytosol] + Phosphate [cytosol] + Phosphatidylglycerol (dihexadec-9-enoyl, n-C16:1) [periplasm]
   Genes: WP_067834862.1 or WP_067843108.1

82. Phosphatidylglycerol transport via ABC system (n-C18:0, periplasm)
   ATP [cytosol] + H2O [cytosol] + Phosphatidylglycerol (dioctadecanoyl, n-C18:0) [cytosol] -> ADP [cytosol] + H+ [cytosol] + Phosphate [cytosol] + Phosphatidylglycerol (dioctadecanoyl, n-C18:0) [periplasm]
   Genes: WP_067834862.1 or WP_067843108.1

83. Phosphatidylglycerol transport via ABC system (n-C18:1, periplasm)
   ATP [cytosol] + H2O [cytosol] + Phosphatidylglycerol (dioctadec-11-enoyl, n-C18:1) [cytosol] -> ADP [cytosol] + H+ [cytosol] + Phosphate [cytosol] + Phosphatidylglycerol (dioctadec-11-enoyl, n-C18:1) [periplasm]
   Genes: WP_067834862.1 or WP_067843108.1

84. Phosphatidylglycerophosphate transport via ABC system (n-C12:0, periplasm)
   ATP [cytosol] + H2O [cytosol] + Phosphatidylglycerophosphate (didodecanoyl, n-C12:0) [cytosol] -> ADP [cytosol] + H+ [cytosol] + Phosphate [cytosol] + Phosphatidylglycerophosphate (didodecanoyl, n-C12:0) [periplasm]
   Genes: WP_067834862.1 or WP_067843108.1 or WP_084511085.1

85. Phosphatidylglycerophosphate transport via ABC system (n-C16:0, periplasm)
   ATP [cytosol] + H2O [cytosol] + Phosphatidylglycerophosphate (dihexadecanoyl, n-C16:0) [cytosol] -> ADP [cytosol] + H+ [cytosol] + Phosphate [cytosol] + Phosphatidylglycerophosphate (dihexadecanoyl, n-C16:0) [periplasm]
   Genes: WP_067834862.1 or WP_067843108.1 or WP_084511085.1

86. Phosphatidylglycerophosphate transport via ABC system (n-C16:1, periplasm)
   ATP [cytosol] + H2O [cytosol] + Phosphatidylglycerophosphate (dihexadec-9-enoyl, n-C16:1) [cytosol] -> ADP [cytosol] + H+ [cytosol] + Phosphate [cytosol] + Phosphatidylglycerophosphate (dihexadec-9-enoyl, n-C16:1) [periplasm]
   Genes: WP_067834862.1 or WP_067843108.1 or WP_084511085.1

87. Phosphatidylglycerophosphate transport via ABC system (n-C18:1, periplasm)
   ATP [cytosol] + H2O [cytosol] + Phosphatidylglycerophosphate (dioctadec-11-enoyl, n-C18:1) [cytosol] -> ADP [cytosol] + H+ [cytosol] + Phosphate [cytosol] + Phosphatidylglycerophosphate (dioctadec-11-enoyl, n-C18:1) [periplasm]
   Genes: WP_067834862.1 or WP_067843108.1 or WP_084511085.1

88. Phosphate transport in via three Na+ symporter (periplasm)
   3 Sodium [periplasm] + Phosphate [periplasm] -> 3 Sodium [cytosol] + Phosphate [cytosol]

89. H+/Propionate symporter (periplasm)
   H+ [periplasm] + Propionate (n-C3:0) [periplasm] -> H+ [cytosol] + Propionate (n-C3:0) [cytosol]
   Genes: WP_067849125.1

90. Na+/Propionate symporter (periplasm)
   Sodium [periplasm] + Propionate (n-C3:0) [periplasm] -> Sodium [cytosol] + Propionate (n-C3:0) [cytosol]
   Genes: WP_067849125.1

91. L-proline transport via ABC system (periplasm)
   ATP [cytosol] + H2O [cytosol] + L-Proline [periplasm] -> ADP [cytosol] + H+ [cytosol] + Phosphate [cytosol] + L-Proline [cytosol]
   Genes: WP_067837489.1 and WP_067837491.1 and WP_084510486.1

92. L-proline reversible transport via proton symport (periplasm)
   H+ [periplasm] + L-Proline [periplasm] <-> H+ [cytosol] + L-Proline [cytosol]
   Genes: WP_067832890.1

93. Putrescine transport via ABC system (periplasm), EC 3.6.3.31
   ATP [cytosol] + H2O [cytosol] + Putrescine [periplasm] -> ADP [cytosol] + H+ [cytosol] + Phosphate [cytosol] + Putrescine [cytosol]
   Genes: WP_084510749.1

94. Putrescine transport in via proton symport
   H+ [periplasm] + Putrescine [periplasm] -> H+ [cytosol] + Putrescine [cytosol]
   Genes: WP_067834461.1

95. Pyruvate transport via sodium symport
   Sodium [periplasm] + Pyruvate [periplasm] -> Sodium [cytosol] + Pyruvate [cytosol]
   Genes: WP_067849125.1

96. Salmochelin S4 transport via ABC system periplasm
   ATP [cytosol] + H2O [cytosol] + Salmochelin-S4 [cytosol] -> ADP [cytosol] + H+ [cytosol] + Phosphate [cytosol] + Salmochelin-S4 [periplasm]
   Genes: WP_067846147.1

97. Shikimate transport in via proton symport (periplasm)
   H+ [periplasm] + Shikimate [periplasm] -> H+ [cytosol] + Shikimate [cytosol]
   Genes: WP_067839289.1

98. Spermidine transport out via proton antiport (periplasm)
   Spermidine [cytosol] + H+ [periplasm] -> H+ [cytosol] + Spermidine [periplasm]
   Genes: WP_067841894.1 or (WP_067841894.1 and WP_067844997.1)

99. Sulfoacetate transport via ABC system (periplasm)
   ATP [cytosol] + H2O [cytosol] + Sulfoacetate [periplasm] -> ADP [cytosol] + H+ [cytosol] + Phosphate [cytosol] + Sulfoacetate [cytosol]
   Genes: (WP_067844084.1 and WP_067846093.1 and WP_067847767.1) or (WP_067846093.1 and WP_067847767.1 and WP_084511263.1)

100. D Tartrate facilitated transport periplasm
   D-tartrate [periplasm] <-> D-tartrate [cytosol]

101. UHBZ1t LPAREN pp RPAREN
   H+ [periplasm] + 4-Hydroxybenzoate [periplasm] <-> 4-Hydroxybenzoate [cytosol] + H+ [cytosol]
   Genes: WP_067845289.1

102. Urea transport via facilitate diffusion (periplasm)
   Urea [periplasm] <-> Urea [cytosol]

103. L-valine transport via ABC system (periplasm)
   ATP [cytosol] + H2O [cytosol] + L-Valine [periplasm] -> ADP [cytosol] + H+ [cytosol] + Phosphate [cytosol] + L-Valine [cytosol]
   Genes: (WP_067835799.1 and WP_067835801.1 and WP_067835803.1 and WP_084511159.1) or (WP_067841056.1 and WP_067846698.1 and WP_067846771.1 and WP_084511159.1)

104. L-arabinose transport via proton symport (periplasm)
   L-Arabinose [periplasm] + H+ [periplasm] <-> L-Arabinose [cytosol] + H+ [cytosol]
   Genes: WP_067845289.1

105. L-arabinose transport via proton antiport (periplasm)
   L-Arabinose [cytosol] + H+ [periplasm] -> H+ [cytosol] + L-Arabinose [periplasm]
   Genes: WP_084511214.1

106. L-arginine transport via ABC system (periplasm), EC 3.6.3.21
   ATP [cytosol] + H2O [cytosol] + L-Arginine [periplasm] -> ADP [cytosol] + L-Arginine [cytosol] + H+ [cytosol] + Phosphate [cytosol]
   Genes: WP_067844889.1 and WP_067848402.1

107. L-arginine transport out via proton antiport (cytoplasm to periplasm)
   L-Arginine [cytosol] + H+ [periplasm] -> H+ [cytosol] + L-Arginine [periplasm]
   Genes: WP_067836976.1

108. L-cysteine uptake via ABC system (periplasm), EC 3.6.3.21
   ATP [cytosol] + H2O [cytosol] + L-Cysteine [periplasm] -> ADP [cytosol] + L-Cysteine [cytosol] + H+ [cytosol] + Phosphate [cytosol]
   Genes: WP_067848015.1 and WP_067848018.1 and WP_084511328.1

109. L-cysteine export via facilitated transport
   L-Cysteine [cytosol] -> L-Cysteine [periplasm]
   Genes: WP_067844802.1

110. D-arabinose transport via proton symport (periplasm)
   H+ [periplasm] + D Arabinose [periplasm] -> H+ [cytosol] + D Arabinose [cytosol]
   Genes: WP_067845289.1

111. D-arabinose transport via proton antiport (periplasm)
   H+ [periplasm] + D Arabinose [cytosol] -> H+ [cytosol] + D Arabinose [periplasm]
   Genes: WP_084511214.1

112. Glutathione export via ABC system (cytoplasm to periplasm)
   ATP [cytosol] + Reduced glutathione [cytosol] + H2O [cytosol] -> ADP [cytosol] + H+ [cytosol] + Phosphate [cytosol] + Reduced glutathione [periplasm]

113. Reduced glutathione via ABC system (periplasm)
   ATP [cytosol] + H2O [cytosol] + Reduced glutathione [periplasm] -> ADP [cytosol] + Reduced glutathione [cytosol] + H+ [cytosol] + Phosphate [cytosol]
   Genes: (WP_067834608.1 and WP_067836214.1 and WP_067849134.1 and WP_084510300.1) or (WP_067834608.1 and WP_067836214.1 and WP_084510300.1 and WP_084510301.1) or (WP_067834608.1 and WP_067849134.1 and WP_067849143.1 and WP_084510300.1) or (WP_067834608.1 and WP_067849143.1 and WP_084510300.1 and WP_084510301.1) or (WP_067836214.1 and WP_067849134.1 and WP_067849137.1 and WP_084510300.1) or (WP_067849134.1 and WP_067849137.1 and WP_067849143.1 and WP_084510300.1)

114. Lactose transport via proton aniport (periplasm)
   Lactose [cytosol] + H+ [periplasm] -> H+ [cytosol] + Lactose [periplasm]
   Genes: WP_084511214.1

115. Lactose transport via proton symport (periplasm)
   H+ [periplasm] + Lactose [periplasm] <-> H+ [cytosol] + Lactose [cytosol]

116. L-lysine transport via ABC system (periplasm), EC 3.6.3.21
   ATP [cytosol] + H2O [cytosol] + L-Lysine [periplasm] -> ADP [cytosol] + H+ [cytosol] + L-Lysine [cytosol] + Phosphate [cytosol]
   Genes: WP_067844889.1 and WP_067848402.1

117. L-lysine transport out via proton antiport (cytoplasm to periplasm)
   L-Lysine [cytosol] + H+ [periplasm] -> H+ [cytosol] + L-Lysine [periplasm]
   Genes: WP_067836976.1 or WP_067840289.1

118. Melibiose transport in via symport (periplasm)
   H+ [periplasm] + Melibiose [periplasm] -> H+ [cytosol] + Melibiose [cytosol]

119. Melibiose transport in via antiport (periplasm)
   Melibiose [cytosol] + H+ [periplasm] -> H+ [cytosol] + Melibiose [periplasm]
   Genes: WP_084511214.1

120. L-threonine transport via ABC system (periplasm)
   ATP [cytosol] + H2O [cytosol] + L-Threonine [periplasm] -> ADP [cytosol] + H+ [cytosol] + Phosphate [cytosol] + L-Threonine [cytosol]
   Genes: WP_067841056.1 and WP_067846698.1 and WP_067846771.1 and WP_084511159.1

121. L-threonine efflux transport via proton antiport (periplasm)
   L-Threonine [cytosol] + H+ [periplasm] -> H+ [cytosol] + L-Threonine [periplasm]
   Genes: WP_084511090.1

Genes: WP_067844802.1, WP_067849125.1, WP_067849119.1, WP_067833158.1, WP_067834600.1, WP_067834602.1, WP_067842074.1, WP_067848030.1, WP_084510301.1, WP_067848008.1, WP_067837519.1, WP_067845289.1, WP_084511214.1, WP_067844889.1, WP_067848402.1, WP_067836976.1, WP_067841243.1, WP_067841089.1, WP_067844081.1, WP_067844084.1, WP_067844079.1, WP_067846093.1, WP_067847767.1, WP_084511263.1, WP_067848739.1, WP_067837489.1, WP_067837491.1, WP_084510486.1, WP_067832890.1, WP_067842432.1, WP_067843971.1, WP_084510565.1, WP_067848015.1, WP_067848018.1, WP_084511328.1, WP_067834461.1, WP_067848332.1, WP_067841795.1, WP_067846147.1, WP_067836147.1, WP_067833942.1, WP_067834608.1, WP_067836214.1, WP_067849134.1, WP_084510300.1, WP_067849143.1, WP_067849137.1, WP_067840829.1, WP_067835799.1, WP_067835801.1, WP_067835803.1, WP_084511159.1, WP_067841056.1, WP_067846698.1, WP_067846771.1, WP_067846701.1, WP_067840289.1, WP_067837088.1, WP_067837090.1, WP_067837152.1, WP_067834862.1, WP_067843108.1, WP_084511085.1, WP_084510749.1, WP_067839289.1, WP_067841894.1, WP_067844997.1, WP_084511090.1